Pathway: Lipoic acid metabolism - Flavobacterium pectinovorum
KEGG pathway fpec00785
Organism: Flavobacterium pectinovorum (Prokaryotes > Bacteria > Bacteroidota > Flavobacterium)
Projected from a reference pathway through KEGG orthologs, so not all of it need apply to this organism.
Class: Metabolism > Metabolism of cofactors and vitamins

## Pyruvate oxidation, pyruvate => acetyl-CoA (module M00307, complete in this genome)
1. Pyruvate + Thiamin diphosphate => 2-(alpha-Hydroxyethyl)thiamine diphosphate. Pyruvate + Thiamin diphosphate <=> 2-(alpha-Hydroxyethyl)thiamine diphosphate + CO2 (R00014, EC 1.2.4.1). Catalysed by pyruvate dehydrogenase E1 component subunit alpha: pdhA (Q1W71_20030); pyruvate dehydrogenase E1 component subunit beta: Q1W71_19650.
2. 2-(alpha-Hydroxyethyl)thiamine diphosphate + Enzyme N6-(lipoyl)lysine <=> [Dihydrolipoyllysine-residue acetyltransferase] S-acetyldihydrolipoyllysine + Thiamin diphosphate (R03270, EC 1.2.4.1). Catalysed by pyruvate dehydrogenase E1 component subunit alpha: pdhA; pyruvate dehydrogenase E1 component subunit beta: Q1W71_19650.
3. [Dihydrolipoyllysine-residue acetyltransferase] S-acetyldihydrolipoyllysine => Acetyl-CoA + Enzyme N6-(dihydrolipoyl)lysine. Acetyl-CoA + Enzyme N6-(dihydrolipoyl)lysine <=> CoA + [Dihydrolipoyllysine-residue acetyltransferase] S-acetyldihydrolipoyllysine (R02569, EC 2.3.1.12). Catalysed by pyruvate dehydrogenase E2 component (dihydrolipoyllysine-residue acetyltransferase): Q1W71_20025.
- Alternative to steps 1-3: Pyruvate => Acetyl-CoA. Pyruvate + CoA + NAD+ <=> Acetyl-CoA + CO2 + NADH + H+ (R00209, EC 1.2.1.104). Catalysed by pyruvate dehydrogenase E1 component subunit alpha: pdhA; pyruvate dehydrogenase E1 component subunit beta: Q1W71_19650; dihydrolipoyl dehydrogenase: lpdA (Q1W71_03570), lpdA (Q1W71_09520), lpdA (Q1W71_23595); pyruvate dehydrogenase E2 component (dihydrolipoyllysine-residue acetyltransferase): Q1W71_20025.
4. Enzyme N6-(dihydrolipoyl)lysine <=> Enzyme N6-(lipoyl)lysine. Enzyme N6-(dihydrolipoyl)lysine + NAD+ <=> Enzyme N6-(lipoyl)lysine + NADH + H+ (R07618, EC 1.8.1.4). Catalysed by dihydrolipoyl dehydrogenase: lpdA.

## Lipoic acid biosynthesis, plants and bacteria, octanoyl-ACP => dihydrolipoyl-E2/H (module M00881, complete in this genome)
1. Octanoyl-[acp] => [Lipoyl-carrier protein E2]-N6-octanoyl-L-lysine. Octanoyl-[acp] + Lipoyl-carrier protein E2 <=> [Lipoyl-carrier protein E2]-N6-octanoyl-L-lysine + Acyl-carrier protein (R12427, EC 2.3.1.181). Catalysed by lipoyl(octanoyl) transferase: lipB (Q1W71_22335).
2. [Lipoyl-carrier protein E2]-N6-octanoyl-L-lysine => Enzyme N6-(dihydrolipoyl)lysine. [Lipoyl-carrier protein E2]-N6-octanoyl-L-lysine + [Fe-S] cluster scaffold protein carrying a [4Fe-4S]2+ cluster + 2 S-Adenosyl-L-methionine + 2 Reduced [2Fe-2S] ferredoxin + 8 H+ <=> Enzyme N6-(dihydrolipoyl)lysine + [Fe-S] cluster scaffold protein + 2 Hydrogen sulfide + 4 Fe2+ + 2 L-Methionine + 2 5'-Deoxyadenosine + 2 Oxidized [2Fe-2S] ferredoxin (R12423, EC 2.8.1.8). Catalysed by lipoyl synthase: lipA (Q1W71_12990).
3. From the substrate of step 1: Octanoyl-[acp] => [Glycine cleavage system H]-N6-octanoyl-L-lysine. Octanoyl-[acp] + Glycine cleavage system H <=> [Glycine cleavage system H]-N6-octanoyl-L-lysine + Acyl-carrier protein (R12428, EC 2.3.1.181). Catalysed by lipoyl(octanoyl) transferase: lipB.
4. [Glycine cleavage system H]-N6-octanoyl-L-lysine => Dihydrolipoylprotein. [Glycine cleavage system H]-N6-octanoyl-L-lysine + [Fe-S] cluster scaffold protein carrying a [4Fe-4S]2+ cluster + 2 S-Adenosyl-L-methionine + 2 Reduced [2Fe-2S] ferredoxin + 8 H+ <=> Dihydrolipoylprotein + [Fe-S] cluster scaffold protein + 2 Hydrogen sulfide + 4 Fe2+ + 2 L-Methionine + 2 5'-Deoxyadenosine + 2 Oxidized [2Fe-2S] ferredoxin (R12424, EC 2.8.1.8). Catalysed by lipoyl synthase: lipA.

## Glycine cleavage system (module M00621, complete in this genome)
1. Glycine + Lipoylprotein <=> [Protein]-S8-aminomethyldihydrolipoyllysine + CO2 (R03425, EC 1.4.4.2). Catalysed by glycine cleavage system P protein (glycine dehydrogenase): gcvP (Q1W71_14200).
2. [Protein]-S8-aminomethyldihydrolipoyllysine + Tetrahydrofolate <=> Dihydrolipoylprotein + 5,10-Methylenetetrahydrofolate + Ammonia (R04125, EC 2.1.2.10). Catalysed by glycine cleavage system T protein (aminomethyltransferase): gcvT (Q1W71_00855).
3. Dihydrolipoylprotein <=> Lipoylprotein. Dihydrolipoylprotein + NAD+ <=> Lipoylprotein + NADH + H+ (R03815, EC 1.8.1.4). Catalysed by dihydrolipoyl dehydrogenase: lpdA.
4. From the substrate of step 2: Glycine + Tetrahydrofolate => Ammonia + 5,10-Methylenetetrahydrofolate. Glycine + Tetrahydrofolate + NAD+ <=> 5,10-Methylenetetrahydrofolate + Ammonia + CO2 + NADH + H+ (R01221, EC 1.4.1.27). Catalysed by glycine cleavage system P protein (glycine dehydrogenase): gcvP; dihydrolipoyl dehydrogenase: lpdA; glycine cleavage system T protein (aminomethyltransferase): gcvT; glycine cleavage system H protein: gcvH (Q1W71_20540).

## Further reactions
- 2-Oxoglutarate + Thiamin diphosphate => 3-Carboxy-1-hydroxypropyl-ThPP. 2-Oxoglutarate + Thiamin diphosphate <=> 3-Carboxy-1-hydroxypropyl-ThPP + CO2 (R00621, EC 1.2.4.2). Catalysed by 2-oxoglutarate dehydrogenase E1 component: Q1W71_18465.
- 3-Carboxy-1-hydroxypropyl-ThPP + Enzyme N6-(lipoyl)lysine <=> [Dihydrolipoyllysine-residue succinyltransferase] S-succinyldihydrolipoyllysine + Thiamin diphosphate (R03316, EC 1.2.4.2). Catalysed by 2-oxoglutarate dehydrogenase E1 component: Q1W71_18465.
- Links Thiamin diphosphate + 3-Methyl-2-oxobutanoic acid and 2-Methyl-1-hydroxypropyl-ThPP. 3-Methyl-2-oxobutanoic acid + Thiamin diphosphate <=> 2-Methyl-1-hydroxypropyl-ThPP + CO2 (R07599, EC 1.2.4.4). Catalysed by 2-oxoisovalerate dehydrogenase E1 component: Q1W71_04775.
- Links 2-Methyl-1-hydroxypropyl-ThPP + Enzyme N6-(lipoyl)lysine and Thiamin diphosphate + [Dihydrolipoyllysine-residue (2-methylpropanoyl)transferase] S-(2-methylpropanoyl)dihydrolipoyllysine. 2-Methyl-1-hydroxypropyl-ThPP + Enzyme N6-(lipoyl)lysine <=> [Dihydrolipoyllysine-residue (2-methylpropanoyl)transferase] S-(2-methylpropanoyl)dihydrolipoyllysine + Thiamin diphosphate (R07600, EC 1.2.4.4). Catalysed by 2-oxoisovalerate dehydrogenase E1 component: Q1W71_04775.
- Links Thiamin diphosphate + 4-Methyl-2-oxopentanoate and 3-Methyl-1-hydroxybutyl-ThPP. 4-Methyl-2-oxopentanoate + Thiamin diphosphate <=> 3-Methyl-1-hydroxybutyl-ThPP + CO2 (R07601, EC 1.2.4.4). Catalysed by 2-oxoisovalerate dehydrogenase E1 component: Q1W71_04775.
- Links 3-Methyl-1-hydroxybutyl-ThPP + Enzyme N6-(lipoyl)lysine and Thiamin diphosphate + [Dihydrolipoyllysine-residue (2-methylpropanoyl)transferase] S-(3-methylbutanoyl)dihydrolipoyllysine. 3-Methyl-1-hydroxybutyl-ThPP + Enzyme N6-(lipoyl)lysine <=> [Dihydrolipoyllysine-residue (2-methylpropanoyl)transferase] S-(3-methylbutanoyl)dihydrolipoyllysine + Thiamin diphosphate (R07602, EC 1.2.4.4). Catalysed by 2-oxoisovalerate dehydrogenase E1 component: Q1W71_04775.
- Links Thiamin diphosphate + (S)-3-Methyl-2-oxopentanoic acid and 2-Methyl-1-hydroxybutyl-ThPP. (S)-3-Methyl-2-oxopentanoic acid + Thiamin diphosphate <=> 2-Methyl-1-hydroxybutyl-ThPP + CO2 (R07603, EC 1.2.4.4). Catalysed by 2-oxoisovalerate dehydrogenase E1 component: Q1W71_04775.
- Links 2-Methyl-1-hydroxybutyl-ThPP + Enzyme N6-(lipoyl)lysine and Thiamin diphosphate + [Dihydrolipoyllysine-residue (2-methylpropanoyl)transferase] S-(2-methylbutanoyl)dihydrolipoyllysine. 2-Methyl-1-hydroxybutyl-ThPP + Enzyme N6-(lipoyl)lysine <=> [Dihydrolipoyllysine-residue (2-methylpropanoyl)transferase] S-(2-methylbutanoyl)dihydrolipoyllysine + Thiamin diphosphate (R07604, EC 1.2.4.4). Catalysed by 2-oxoisovalerate dehydrogenase E1 component: Q1W71_04775.
- [Dihydrolipoyllysine-residue succinyltransferase] S-glutaryldihydrolipoyllysine => Enzyme N6-(dihydrolipoyl)lysine + Glutaryl-CoA. Glutaryl-CoA + Enzyme N6-(dihydrolipoyl)lysine <=> CoA + [Dihydrolipoyllysine-residue succinyltransferase] S-glutaryldihydrolipoyllysine (R02571, EC 2.3.1.61). Catalysed by 2-oxoglutarate dehydrogenase E2 component (dihydrolipoamide succinyltransferase): Q1W71_11040, odhB (Q1W71_18460).
- [Dihydrolipoyllysine-residue succinyltransferase] S-succinyldihydrolipoyllysine => Succinyl-CoA + Enzyme N6-(dihydrolipoyl)lysine. Succinyl-CoA + Enzyme N6-(dihydrolipoyl)lysine <=> CoA + [Dihydrolipoyllysine-residue succinyltransferase] S-succinyldihydrolipoyllysine (R02570, EC 2.3.1.61). Catalysed by 2-oxoglutarate dehydrogenase E2 component (dihydrolipoamide succinyltransferase): Q1W71_11040, odhB.

## Modules complete in this genome
- Glycine cleavage system (M00621)
- Pyruvate oxidation, pyruvate => acetyl-CoA (M00307)
- Lipoic acid biosynthesis, plants and bacteria, octanoyl-ACP => dihydrolipoyl-E2/H (M00881)
